Root gravitropism

Organism: Medicago truncatula
Source: Plant Reactome R-MTR-9928372; GO: gravitropism (GO:0009630)

Inferred computationally, by protein orthology, from the curated rice pathway; names of forms and residue numbers follow that pathway's proteins.

Part of: Gravitropism under normal or artificial gravity environments
Contains the pathways:
- Starch biosynthesis
- Gravity sensing and statolith sedimentation
- Polar auxin transport
- Root angle formation: elongation and curvature response

Genes (sub-pathways included) (62): LOC112418699, LOC112419118, LOC112421318, LOC11406426, LOC11409087, LOC11409538, LOC11412115, LOC11412143, LOC11413693, LOC11414798, LOC11417144, LOC11418384, LOC11418715, LOC11421652, LOC11421702, LOC11422563, LOC11422976, LOC11425184, LOC11427173, LOC11427675, LOC11429596, LOC11430038, LOC11430503, LOC11430554, LOC11432262, LOC11433603, LOC11433939, LOC11434624, LOC11434670, LOC11436552, LOC11437925, LOC11441751, LOC11443131, LOC11443777, LOC11445217, LOC120579424, LOC120580940, LOC25482157, LOC25483199, LOC25484564, LOC25484575, LOC25484717, LOC25484818, LOC25485436, LOC25486118, LOC25486162, LOC25486566, LOC25488573, LOC25488992, LOC25489595, LOC25489848, LOC25490207, LOC25490305, LOC25493390, LOC25498764, LOC25499096, LOC25500617, LOC25502123, PIN11, gene19965, gene48515, gene50790
Oryza sativa Japonica Group genes: CPK13, CPK5, RBOHE, RBOHF